A KEGG organism pathway
Organism: Providencia hangzhouensis (Prokaryotes > Bacteria > Enterobacteria > Providencia)
Projected from a reference pathway through KEGG orthologs, so not all of it need apply to this organism.

Reactions
* 3-[(3aS,4S,5R,7aS)-5-Hydroxy-7a-methyl-1-oxooctahydro-1H-inden-4-yl]-3-oxopropanoyl-CoA => Acetyl-CoA + (3aS,4S,5R,7aS)-5-Hydroxy-7a-methyl-1-oxooctahydro-1H-indene-4-carboxyl-CoA. 3-[(3aS,4S,5R,7aS)-5-Hydroxy-7a-methyl-1-oxooctahydro-1H-inden-4-yl]-3-oxopropanoyl-CoA + CoA <=> (3aS,4S,5R,7aS)-5-Hydroxy-7a-methyl-1-oxooctahydro-1H-indene-4-carboxyl-CoA + Acetyl-CoA (R13479, EC 2.3.1.16). Catalysed by acetyl-CoA acyltransferase: fadA (PZ638_02760), fadI (PZ638_07870).
* 9-Carboxy-6-methyl-3,7-dioxononanoyl-CoA => Acetyl-CoA + 7-Carboxy-4-methyl-5-oxoheptanoyl-CoA. 9-Carboxy-6-methyl-3,7-dioxononanoyl-CoA + CoA <=> 7-Carboxy-4-methyl-5-oxoheptanoyl-CoA + Acetyl-CoA (R13483, EC 2.3.1.16). Catalysed by acetyl-CoA acyltransferase: fadA, fadI.
* 3,24-Dioxocholest-4-en-26-oyl-CoA => Propanoyl-CoA + 3-Oxochol-4-en-24-oyl-CoA. 3,24-Dioxocholest-4-en-26-oyl-CoA + CoA <=> 3-Oxochol-4-en-24-oyl-CoA + Propanoyl-CoA (R13467, EC 2.3.1.16). Catalysed by acetyl-CoA acyltransferase: fadA, fadI.
* 3,22-Dioxochol-4-en-24-oyl-CoA => Acetyl-CoA + 3-Oxopregnene-20-carboxyl-CoA. 3,22-Dioxochol-4-en-24-oyl-CoA + CoA <=> 3-Oxopregnene-20-carboxyl-CoA + Acetyl-CoA (R13471, EC 2.3.1.16). Catalysed by acetyl-CoA acyltransferase: fadA, fadI.

This pathway is Steroid degradation - Providencia hangzhouensis.
KEGG pathway phag00984
Class: Metabolism > Xenobiotics biodegradation and metabolism
